Organism: Bos taurus

Inferred computationally, by protein orthology, from the curated human pathway; names of forms and residue numbers follow that pathway's proteins.

Steps, following the curated links (steps without a link are placed after those that make their inputs):

Step 1. PDE6 hydrolyses cGMP to GMP
Equation: H2O + cGMP => GMP
Compartment: cytosol
Enzyme or catalyst: GNAT1-GTP:PDE6 [photoreceptor disc membrane], 3',5'-cyclic-GMP phosphodiesterase activity (EC 3.1.4.35)
Where:
  cGMP = 3',5'-cyclic GMP(1-)
  GMP = guanosine 5'-monophosphate(2-)
  GNAT1-GTP:PDE6 = complex of GNAT1-GTP, PDE6
  GNAT1-GTP = complex of GTP, N-ACYL-GNAT1
  N-ACYL-GNAT1 = any of N-(C12:0)-GNAT1, N-(C14:1)-GNAT1, N-(C14:2)-GNAT1, N-(C14:0)-GNAT1
  N-(C12:0)-GNAT1: with modified glycine residue at 2
  N-(C14:1)-GNAT1: with N-(cis-delta 5)-tetradecaenoylglycine at 2
  N-(C14:2)-GNAT1: with N-(cis,cis-delta 5,delta 8)-tetradecadienoylglycine at 2
  N-(C14:0)-GNAT1: with N-myristoylglycine at 2
  PDE6 = complex of PDE6B(1-851), PDE6A(2-860), 2 PDE6G
References, PMID: 2161380, 2837463, 8913594, 1720239, 4366891, 2835761, 2155175, 4359491, 2473195, 4361997, 1722240
Followed by: step 2

Step 2. cGMP dissociates from CNG channels
Equation: cGMP:CNG channel [plasma membrane] => CNG channel [plasma membrane] + cGMP [cytosol]
Where:
  cGMP:CNG channel = complex of CNG channel, cGMP
  CNG channel = complex of 3 CNGA1, F1MTS7
References, PMID: 7682292, 2467600, 1379636, 8382952

Step 3. Rhodopsin activation
Equation: Photon [extracellular region] + 11c-retinyl-RHO [photoreceptor disc membrane] => at-retinyl-RHO [photoreceptor disc membrane]
Where:
  11c-retinyl-RHO: with N6-(11-cis)-retinylidene-L-lysine at 296
  at-retinyl-RHO: with N6-retinylidene-L-lysine at 296
References, PMID: 6589631, 6288450, 6342691, 20192770, 5315589, 1925597, 6512705, 6679757
Follows, from another pathway: 11-cis-retinal binds to rhodopsin
Leads on, in another pathway, to: GRK1,4,7 phosphorylate MII to p-MII

Step 4. Gt-GTP dissociates to GNAT1-GTP and GNB1:GNGT1
Equation: Gt-GTP => GNB1:GNGT1 + GNAT1-GTP
Compartment: photoreceptor disc membrane
Where:
  Gt-GTP = complex of GNB1:GNGT1, GNAT1-GTP
  GNB1:GNGT1 = complex of Gnb1, S-farn-GNGT1
  S-farn-GNGT1: with S-farnesyl-L-cysteine
References, PMID: 3933561, 6930647, 6264430, 8382952

Step 5. cGMP:CNG transports Na+ and Ca2+ into the rod outer segment
Equation: Na+ [extracellular region] + Ca2+ [extracellular region] => Na+ [cytosol] + Ca2+ [cytosol]
Enzyme or catalyst: cGMP:CNG channel [plasma membrane], intracellularly cyclic nucleotide-activated monoatomic cation channel activity
References, PMID: 12432397, 7682292, 16460277, 12467592, 2578616, 12467591, 2422346, 2457685, 1379636

Genes (9): CNGA1, F1MTS7, GNAT1, GNB1, GNGT1, PDE6A, PDE6B, PDE6G, RHO

These steps make up the pathway: Activation of the phototransduction cascade
Reactome R-BTA-2485179; GO: G protein-coupled opsin signaling pathway (GO:0016056)

Part of: The phototransduction cascade

References, PMID: 20430952, 22658984, 8382952